Riboflavin biosynthesis in Promicromonospora citrea

Class: Cofactor biosynthesis. Proteins placed by automatic annotation (unreviewed entries).

Sub-pathway: 2-hydroxy-3-oxobutyl phosphate from D-ribulose 5-phosphate
Step 1 of 1: 3,4-dihydroxy-2-butanone-4-phosphate synthase (EC 4.1.99.12); GTP cyclohydrolase II (EC 3.5.4.25). Genes: ribBA (GCM10010102_25550, A0A8H9GI74)
  D-ribulose 5-phosphate = (2S)-2-hydroxy-3-oxobutyl phosphate + formate + H(+) [RHEA:18457]
  GTP + 4 H2O = 2,5-diamino-6-hydroxy-4-(5-phosphoribosylamino)-pyrimidine + formate + 2 phosphate + 3 H(+) [RHEA:23704]

Sub-pathway: 5-amino-6-(D-ribitylamino)uracil from GTP
Step 2 of 4: diaminohydroxyphosphoribosylaminopyrimidine deaminase (EC 3.5.4.26); 5-amino-6-(5-phosphoribosylamino)uracil reductase (EC 1.1.1.193). Genes: GCM10010102_25570 (A0A8H9L3I4)
  2,5-diamino-6-hydroxy-4-(5-phosphoribosylamino)-pyrimidine + H2O + H(+) = 5-amino-6-(5-phospho-D-ribosylamino)uracil + NH4(+) [RHEA:21868]
  5-amino-6-(5-phospho-D-ribitylamino)uracil + NADP(+) = 5-amino-6-(5-phospho-D-ribosylamino)uracil + NADPH + H(+) [RHEA:17845]

Sub-pathway: riboflavin from 2-hydroxy-3-oxobutyl phosphate and 5-amino-6-(D-ribitylamino)uracil
Step 1 of 2: 6,7-dimethyl-8-ribityllumazine synthase (EC 2.5.1.78). Genes: ribH (GCM10010102_25540, A0A8H9GI75)
  (2S)-2-hydroxy-3-oxobutyl phosphate + 5-amino-6-(D-ribitylamino)uracil = 6,7-dimethyl-8-(1-D-ribityl)lumazine + phosphate + 2 H2O + H(+) [RHEA:26152]
